Regulon: ONIVA06G06990 targets (part 3 of 7)
Species: Oryza nivara
Database: PlantRegMap
Method: promoter scan with the factor's binding motif, no further support

Genes with the motif in their promoter, continued:
ONIVA10G20760, ONIVA06G03680, ONIVA01G21460, ONIVA04G29520, ONIVA03G38080, ONIVA10G00850, ONIVA09G00960, ONIVA01G29520, ONIVA01G06000, ONIVA03G33570, ONIVA02G38400, ONIVA03G39130, ONIVA08G10360, ONIVA01G10680, ONIVA10G19240, ONIVA11G22230, ONIVA01G16250, ONIVA05G14010, ONIVA01G24790, ONIVA04G12750, ONIVA04G21040, ONIVA03G05440, ONIVA01G15190, ONIVA07G16260, ONIVA06G09720,
ONIVA09G08970, ONIVA02G23000, ONIVA01G44310, ONIVA01G30290, ONIVA01G03080, ONIVA01G51280, ONIVA12G18190, ONIVA01G21520, ONIVA04G17830, ONIVA07G15500, ONIVA09G04350, ONIVA02G25600, ONIVA03G34320, ONIVA05G25250, ONIVA10G10000, EPlONIG00000001733, ONIVA03G33180, ONIVA04G07490, ONIVA03G05000, ONIVA04G18750, ONIVA08G16750, ONIVA05G26130, ONIVA04G22550, ONIVA12G18440, ONIVA05G13570,
EPlONIG00000000719, ONIVA11G19630, ONIVA01G13870, ONIVA03G42040, ONIVA10G11500, ONIVA03G42970, ONIVA01G13450, ONIVA09G16680, ONIVA01G25380, ONIVA08G13820, ONIVA11G01130, ONIVA02G33220, ONIVA01G00390, ONIVA07G12220, ONIVA03G37450, ONIVA01G27900, ONIVA11G05360, ONIVA01G03210, ONIVA06G24660, ONIVA03G28450, ONIVA02G00730, ONIVA01G20540, ONIVA02G17290, ONIVA11G15050, ONIVA10G12900,
ONIVA04G00640, ONIVA03G41280, ONIVA02G39180, ONIVA06G05080, ONIVA03G26580, ONIVA03G02510, ONIVA05G21530, ONIVA01G10120, ONIVA09G15100, ONIVA10G21850, ONIVA09G00850, ONIVA02G08660, ONIVA12G04780, ONIVA11G03080, ONIVA03G41810, ONIVA05G05530, ONIVA06G18090, ONIVA11G05440, ONIVA12G08390, ONIVA09G16720, ONIVA01G05900, ONIVA04G24350, ONIVA05G14020, ONIVA02G08290, ONIVA02G24280,
EPlONIG00000000625, ONIVA03G15140, ONIVA03G18560, ONIVA10G02220, ONIVA06G08130, ONIVA03G39440, ONIVA06G06330, ONIVA12G05010, ONIVA03G36390, ONIVA09G03370, ONIVA03G32860, ONIVA09G20570, ONIVA03G31260, ONIVA07G13220, ONIVA05G10030, ONIVA12G18470, ONIVA06G06710, ONIVA05G01380, ONIVA04G12370, ONIVA03G15480, ONIVA07G25390, ONIVA10G04860, ONIVA06G05160, ONIVA06G19150, ONIVA05G03410,
ONIVA02G31150, ONIVA01G03690, ONIVA01G02630, ONIVA08G06640, ONIVA10G05800, ONIVA03G00600, ONIVA10G10660, ONIVA05G19570, ONIVA04G03620, ONIVA03G32390, ONIVA08G19360, ONIVA02G22250, ONIVA01G08990, ONIVA11G08530, EPlONIG00000000205, ONIVA04G27560, ONIVA11G08570, ONIVA02G34100, ONIVA06G14210, ONIVA07G17360, ONIVA01G06850, ONIVA05G13440, ONIVA02G11850, ONIVA07G25580, ONIVA01G36010,
ONIVA07G11960, ONIVA12G15940, ONIVA10G21040, ONIVA08G24430, ONIVA09G09500, ONIVA10G10130, EPlONIG00000000294, ONIVA03G29760, ONIVA08G13480, ONIVA02G03820, ONIVA03G25480, ONIVA03G14590, ONIVA03G20890, ONIVA01G13010, ONIVA04G06790, ONIVA01G34720, ONIVA02G12540, ONIVA12G18090, ONIVA11G18600, ONIVA11G09890, ONIVA08G22750, ONIVA06G11230, ONIVA12G03810, ONIVA11G14940, ONIVA10G01170,
ONIVA12G15800, ONIVA06G30260, ONIVA03G10780, ONIVA01G13390, ONIVA08G15310, ONIVA09G06070, ONIVA03G08460, ONIVA04G00250, ONIVA10G08790, ONIVA03G32990, ONIVA03G09730, ONIVA02G27730, ONIVA06G18500, ONIVA06G08760, ONIVA08G00550, ONIVA01G06340, ONIVA06G30520, ONIVA07G03060, ONIVA08G01750, ONIVA05G15020, ONIVA02G25230, ONIVA03G33130, ONIVA01G30050, ONIVA04G09290, ONIVA09G13330,
ONIVA05G29180, ONIVA08G17360, ONIVA07G25230, ONIVA05G20700, ONIVA03G34010, ONIVA03G40280, ONIVA03G18550, ONIVA03G33030, ONIVA01G25860, ONIVA03G39520, ONIVA03G19250, ONIVA10G05100, ONIVA04G25070, ONIVA03G37630, ONIVA03G26840, ONIVA01G05480, ONIVA12G02560, ONIVA02G20540, ONIVA05G25230, ONIVA02G10130, ONIVA09G20330, ONIVA05G12770, ONIVA08G23050, ONIVA02G05480, ONIVA02G03180,
ONIVA10G14900, ONIVA04G14670, ONIVA08G20200, ONIVA09G19350, ONIVA08G08160, ONIVA01G43790, ONIVA06G10480, ONIVA10G13630, ONIVA08G01490, ONIVA01G45480, ONIVA03G38340, ONIVA02G36170, ONIVA12G02630, ONIVA06G25390, ONIVA08G16970, ONIVA09G16690, ONIVA01G25710, ONIVA10G15300, ONIVA08G05940, ONIVA04G25680, ONIVA10G17650, ONIVA01G51230, ONIVA01G40810, ONIVA03G43390, ONIVA09G14750,
ONIVA11G18660, ONIVA10G21010, ONIVA10G08550, ONIVA09G16580, ONIVA08G06230, ONIVA05G19710, ONIVA03G27600, ONIVA07G15180, ONIVA12G01730, ONIVA11G05630, ONIVA12G17300, ONIVA02G22900, ONIVA01G30020, ONIVA02G09580, ONIVA12G09830, ONIVA01G35060, ONIVA02G03630, ONIVA02G07060, ONIVA03G19260, ONIVA05G18940, ONIVA10G03850, ONIVA07G22480, ONIVA06G21700, ONIVA06G02220, ONIVA06G08600,
ONIVA07G03780, ONIVA03G14880, ONIVA09G11910, ONIVA02G03450, ONIVA02G02020, ONIVA10G03980, ONIVA10G01700, ONIVA07G25840, ONIVA07G07280, ONIVA07G06260, ONIVA10G06960, ONIVA03G10550, ONIVA02G22960, ONIVA02G00580, ONIVA02G40110, ONIVA08G15420, ONIVA12G17530, ONIVA03G43870, ONIVA04G11570, ONIVA11G01990, ONIVA05G17230, ONIVA07G02420, ONIVA06G07350, ONIVA06G27910, ONIVA04G23780,
ONIVA11G05290, ONIVA03G35200, ONIVA02G22730, ONIVA08G02960, ONIVA11G22870, ONIVA06G14550, ONIVA05G01330, ONIVA03G00980, ONIVA08G03280, ONIVA08G07790, ONIVA06G23170, ONIVA01G16600, ONIVA04G11740, ONIVA08G21280, ONIVA03G14200, ONIVA01G38660, ONIVA03G10250, ONIVA05G20780, ONIVA06G02850, ONIVA11G18180, ONIVA04G13310, ONIVA10G16360, ONIVA09G16620, ONIVA05G02850, ONIVA07G10250,
ONIVA05G00670, ONIVA11G15110, ONIVA03G39980, ONIVA07G24110, ONIVA01G10230, ONIVA03G40960, ONIVA06G03530, ONIVA01G44560, ONIVA01G25900, ONIVA12G14660, ONIVA01G20830, ONIVA02G00600, ONIVA03G00950, ONIVA12G02500, ONIVA02G19640, ONIVA09G10910, ONIVA03G07910, ONIVA02G08740, ONIVA05G08900, ONIVA11G23300, ONIVA11G18020, ONIVA03G37780, ONIVA06G00040, ONIVA03G00360, ONIVA01G24720,
ONIVA10G04200, ONIVA04G11360, ONIVA08G04470, ONIVA03G32410, ONIVA06G09380, ONIVA04G10300, ONIVA05G22280, ONIVA05G12430, ONIVA05G00840, ONIVA11G20310, ONIVA12G15920, ONIVA08G21950, ONIVA10G15120, ONIVA08G23000, ONIVA01G33730, ONIVA07G19110, ONIVA01G12210, ONIVA05G08270, ONIVA02G10020, ONIVA07G20810, ONIVA02G33530, ONIVA01G19500, ONIVA07G24000, ONIVA01G13640, ONIVA12G15280,
ONIVA06G13730, ONIVA11G03800, ONIVA08G26210, ONIVA01G15330, ONIVA12G07300, ONIVA03G33770, ONIVA07G16450, ONIVA06G05880, ONIVA07G18080, ONIVA12G07170, ONIVA06G02030, ONIVA10G14020, ONIVA04G04930, ONIVA09G16570, ONIVA05G26800, ONIVA12G04350, ONIVA02G26100, ONIVA01G49350, ONIVA03G07010, ONIVA10G15590, ONIVA08G15250, ONIVA06G11110, ONIVA07G24100, ONIVA06G24310, ONIVA01G37880,
ONIVA08G01820, ONIVA01G46100, ONIVA07G10190, ONIVA09G08110, ONIVA02G22030, ONIVA04G18990, ONIVA05G09420, ONIVA10G19320, ONIVA06G12620, ONIVA08G23250, ONIVA05G23330, ONIVA02G08250, ONIVA08G15970, ONIVA06G24680, ONIVA01G32630, ONIVA03G43690, ONIVA08G08790, ONIVA02G18160, ONIVA02G23770, ONIVA02G06700, ONIVA07G10990, ONIVA02G12620, ONIVA02G40030, ONIVA08G02010, ONIVA05G09030,
ONIVA11G16860, ONIVA04G22690, ONIVA08G00290, ONIVA11G02180, ONIVA05G01990, ONIVA02G32050, ONIVA06G02140, ONIVA11G13080, ONIVA05G05200, ONIVA09G14430, ONIVA10G02390, ONIVA11G22760, ONIVA07G15350, ONIVA01G23790, ONIVA04G28040, ONIVA06G02410, ONIVA04G10440, ONIVA03G43520, ONIVA08G22910, ONIVA12G17710, ONIVA06G25620, ONIVA03G40330, ONIVA04G03290, ONIVA11G12070, ONIVA05G14330,
ONIVA09G03980, ONIVA05G21340, ONIVA06G24750, ONIVA01G49830, ONIVA12G03770, ONIVA07G24700, ONIVA01G50580, ONIVA07G08690, ONIVA02G00030, ONIVA05G07340, ONIVA05G25840, ONIVA04G12350, ONIVA06G11810, ONIVA10G10640, ONIVA11G01890, ONIVA04G08580, ONIVA04G03030, ONIVA03G41300, ONIVA02G22610, ONIVA03G25270, ONIVA11G08280, ONIVA06G19410, ONIVA06G09100, ONIVA02G24180, ONIVA08G21160,
ONIVA11G09500, ONIVA02G06590, ONIVA03G16630, ONIVA01G03020, ONIVA03G09770, ONIVA06G27620, ONIVA11G00140, ONIVA10G13370, ONIVA09G10470, EPlONIG00000000600, ONIVA01G03030, ONIVA09G07450, ONIVA08G04050, ONIVA03G14960, ONIVA06G27270, ONIVA12G00890, ONIVA05G12260, ONIVA03G36650, EPlONIG00000000800, ONIVA02G34310, ONIVA11G15660, ONIVA07G08200, ONIVA07G15210, ONIVA06G20730, ONIVA07G18760,
ONIVA01G50040, ONIVA08G21560, ONIVA06G31020, ONIVA09G02820, ONIVA01G39570, ONIVA12G04190, ONIVA01G42770, ONIVA07G23540, ONIVA03G09140, ONIVA04G27540, ONIVA05G08920, ONIVA01G16380, ONIVA11G19040, ONIVA07G05200, ONIVA04G29840, ONIVA01G30010, ONIVA01G28680, ONIVA05G03170, ONIVA08G01730, ONIVA06G16770, ONIVA03G06900, ONIVA10G03120, ONIVA01G25760, ONIVA05G03660, ONIVA06G16170,
ONIVA02G09270, ONIVA05G10580, ONIVA09G12390, ONIVA03G39460, ONIVA03G23160, ONIVA06G15710, ONIVA11G23390, ONIVA01G39370, ONIVA01G14390, ONIVA11G12680, ONIVA09G15580, ONIVA06G28830, ONIVA07G24540, ONIVA03G34950, ONIVA02G13610, ONIVA11G13690, ONIVA06G10950, ONIVA06G15160, ONIVA01G15620, ONIVA09G19550, ONIVA11G16690, ONIVA07G24730, ONIVA02G03750, ONIVA03G04950, ONIVA03G37650,
ONIVA07G19330, ONIVA01G22690, ONIVA01G09160, ONIVA06G14040, ONIVA07G18510, ONIVA07G04230, ONIVA12G07310, ONIVA09G08430, ONIVA09G19820, ONIVA04G29220, ONIVA10G00060, ONIVA07G18820, ONIVA02G02460, ONIVA08G23210, ONIVA04G13570, ONIVA10G01230, ONIVA03G12530, ONIVA01G14990, ONIVA04G26940, EPlONIG00000000639, ONIVA06G29500, ONIVA01G49110, ONIVA05G21230, ONIVA09G17220, ONIVA04G04640,
ONIVA03G14360, ONIVA05G08130, ONIVA07G02880, ONIVA07G04220, ONIVA11G14270, ONIVA07G26090, ONIVA01G02050, ONIVA02G34440, ONIVA09G18780, ONIVA12G11250, ONIVA09G14220, ONIVA09G14250, ONIVA10G17610, ONIVA04G23670, ONIVA03G05660, ONIVA07G17590, ONIVA03G31170, ONIVA01G21910, ONIVA03G07730, ONIVA01G03950, ONIVA01G25570, ONIVA10G12370, ONIVA09G15280, ONIVA03G02840, ONIVA08G16380,
ONIVA01G00890, ONIVA04G10690, ONIVA04G27660, ONIVA12G05560, ONIVA03G01770, ONIVA07G12950, ONIVA10G02200, ONIVA10G16880, ONIVA08G10160, ONIVA06G11830, ONIVA06G08560, ONIVA10G14350, ONIVA09G15690, ONIVA01G28280, ONIVA12G03220, ONIVA02G22330, ONIVA04G17670, ONIVA03G15060, ONIVA03G01300, ONIVA04G09720, ONIVA10G13720, ONIVA06G02950, ONIVA04G09330, ONIVA11G10760, ONIVA10G16310,
ONIVA07G06360, ONIVA03G16480, ONIVA09G00980, ONIVA06G02130, ONIVA06G07780, ONIVA12G11210, ONIVA03G04200, ONIVA06G05890, ONIVA01G27840, ONIVA11G02970, ONIVA05G19930, ONIVA06G22330, ONIVA07G01880, ONIVA03G26080, ONIVA04G25270, ONIVA01G11820, ONIVA11G19270, ONIVA02G38050, ONIVA07G05030, ONIVA03G02430, ONIVA11G00230, ONIVA03G09800, ONIVA05G06740, ONIVA09G02920, ONIVA03G41850,
ONIVA01G21590, ONIVA07G01700, ONIVA03G43950, ONIVA10G11630, ONIVA03G34740, ONIVA07G05540, ONIVA04G26950, ONIVA05G15240, ONIVA07G11910, ONIVA07G11420, ONIVA09G19040, ONIVA12G02670, ONIVA02G31190, ONIVA05G25040, ONIVA02G13740, ONIVA03G02190, ONIVA05G15090, ONIVA11G18340, ONIVA09G14480, ONIVA09G18100, ONIVA03G25980, ONIVA01G31290, ONIVA01G04950, ONIVA11G01310, ONIVA07G06480,
ONIVA08G10440, ONIVA01G51010, ONIVA01G03780, ONIVA10G14810, ONIVA01G50440, ONIVA04G06250, ONIVA05G25900, ONIVA03G19430, ONIVA08G07330, ONIVA07G20700, ONIVA05G21620, ONIVA10G14920, ONIVA01G10690, ONIVA04G04750, ONIVA01G26950, ONIVA03G29290, ONIVA05G11980, ONIVA08G17670, ONIVA12G08080, ONIVA03G19860, ONIVA12G18070, ONIVA11G23160, ONIVA08G14500, ONIVA04G05050, ONIVA06G03760,
ONIVA11G18330, ONIVA03G05710, ONIVA11G10100, ONIVA06G12870, ONIVA09G12510, ONIVA12G15860, ONIVA05G03370, ONIVA06G27750, ONIVA03G43930, ONIVA02G09180, ONIVA12G12840, ONIVA01G03650, ONIVA12G18490, ONIVA05G11900, ONIVA09G02940, ONIVA03G32100, ONIVA08G03550, ONIVA01G39320, ONIVA10G03440, ONIVA01G05380, ONIVA04G30030, ONIVA11G10510, ONIVA09G13300, ONIVA11G13970, ONIVA03G27190,
ONIVA01G01930, ONIVA01G43210, ONIVA01G48130, ONIVA03G40100, ONIVA03G07890, ONIVA05G27750, ONIVA01G26990, ONIVA05G13850, ONIVA04G21720, ONIVA07G24160, ONIVA03G27270, ONIVA04G09420, ONIVA01G12770, ONIVA08G26410, ONIVA05G18110, ONIVA05G21960, ONIVA06G05780, ONIVA01G19900, ONIVA02G04340, ONIVA11G01910, ONIVA02G06000, ONIVA09G05390, ONIVA07G26790, ONIVA02G14010, ONIVA06G21460,
ONIVA04G20170, ONIVA01G41910, ONIVA07G13930, ONIVA03G02580, ONIVA01G20700, ONIVA12G01540, ONIVA09G16250, ONIVA02G15720, ONIVA01G46860, ONIVA08G11360, ONIVA07G07400, ONIVA02G24440, ONIVA04G11760, ONIVA09G08450, ONIVA02G41330, ONIVA03G04070, ONIVA03G10180, ONIVA07G03160, ONIVA11G04170, ONIVA12G10690, ONIVA09G20190, ONIVA02G23150, ONIVA06G25220, ONIVA12G08370, ONIVA06G22080,
ONIVA07G15190, EPlONIG00000000859, ONIVA02G15200, ONIVA03G29550, ONIVA09G19970, ONIVA02G39920, ONIVA09G12380, ONIVA03G13650, ONIVA02G39470, ONIVA05G03950, ONIVA11G06440, ONIVA02G41290, ONIVA06G26970, ONIVA07G15890, ONIVA05G22470, ONIVA01G50670, ONIVA01G14010, ONIVA06G23370, ONIVA01G40420, ONIVA07G23610, ONIVA04G08510, ONIVA02G23810, ONIVA05G08700, ONIVA01G46780, ONIVA06G07250,
ONIVA01G51290, ONIVA10G06240, ONIVA02G20480, ONIVA05G26780, ONIVA12G18760, ONIVA10G12710, ONIVA12G03140, ONIVA03G01240, ONIVA03G25410, ONIVA04G03690, ONIVA05G22550, ONIVA03G27560, EPlONIG00000000632, ONIVA07G03730, ONIVA01G51530, ONIVA10G21980, ONIVA02G17520, ONIVA03G28440, ONIVA08G24250, ONIVA06G28320, ONIVA01G42620, ONIVA09G12890, ONIVA02G12480, ONIVA03G34590, ONIVA12G03720,
ONIVA12G07580, ONIVA01G21670, ONIVA01G31060, ONIVA01G41590, ONIVA11G05260, ONIVA06G04090, ONIVA02G05770, ONIVA05G19400, ONIVA09G16760, ONIVA11G21910, ONIVA04G08130, ONIVA03G07410, ONIVA06G12150, ONIVA08G14020, ONIVA08G23430, ONIVA07G06320, ONIVA06G28510, ONIVA01G20640, ONIVA09G10180, ONIVA08G24650, ONIVA09G02030, ONIVA01G23390, ONIVA02G04560, ONIVA04G07030, ONIVA01G15970,
ONIVA01G03060, ONIVA04G27350, ONIVA05G29870, ONIVA01G45750, ONIVA11G04420, ONIVA08G16740, ONIVA01G01490, ONIVA07G19990, ONIVA12G06590, ONIVA02G07190, ONIVA09G20280, ONIVA01G28350, ONIVA07G23920, ONIVA10G09280, ONIVA08G16070, ONIVA01G25890, ONIVA02G38750, ONIVA03G43980, ONIVA06G21630, ONIVA06G28630, ONIVA07G20280, ONIVA03G38580, ONIVA01G29290, ONIVA12G07710, ONIVA02G39510,
ONIVA01G13560, ONIVA01G29020, ONIVA02G09880, ONIVA12G13260, ONIVA10G10430, ONIVA01G51650, ONIVA02G31270, ONIVA04G25190, ONIVA08G12600, ONIVA11G05850, ONIVA12G03630, ONIVA09G06390, ONIVA06G28050, ONIVA03G35000, EPlONIG00000001751, ONIVA04G25410, ONIVA06G14880, ONIVA02G17380, ONIVA02G09330, ONIVA02G29210, ONIVA07G19120, ONIVA04G08300, ONIVA10G17190, ONIVA10G07140, ONIVA11G05170,
ONIVA12G18600, ONIVA09G12210, ONIVA01G45460, ONIVA03G29740, ONIVA05G13190, ONIVA07G24980, ONIVA05G20090, ONIVA01G48550, ONIVA08G09710, ONIVA01G42110, ONIVA11G03910, ONIVA03G04650, ONIVA10G07590, ONIVA10G00710, ONIVA12G14970, ONIVA02G34190, ONIVA07G15690, ONIVA07G11850, ONIVA12G00930, ONIVA02G00490, ONIVA03G22190, ONIVA02G01640, ONIVA05G27600, ONIVA07G08740, ONIVA01G11680,
ONIVA06G23100, ONIVA03G17820, ONIVA08G21570, ONIVA03G10340, ONIVA03G00440, ONIVA01G14770, ONIVA01G34370, ONIVA03G14850, ONIVA02G09220, ONIVA12G01050, ONIVA04G24580, ONIVA01G43770, ONIVA04G12400, ONIVA01G38120, ONIVA09G04370, ONIVA02G08330, ONIVA08G04210, ONIVA05G20920, ONIVA07G14530, ONIVA01G23130, ONIVA08G05660, ONIVA06G23860, ONIVA10G02600, ONIVA05G19290, ONIVA05G02600,
ONIVA12G11990, ONIVA02G31000, ONIVA06G03080, ONIVA06G29890, ONIVA02G20890, ONIVA02G14880, ONIVA02G38780, ONIVA05G18440, ONIVA09G06520, ONIVA09G08370, ONIVA01G06230, ONIVA02G09540, ONIVA12G06080, ONIVA06G10130, ONIVA06G31450, ONIVA11G15310, ONIVA02G38410, ONIVA02G37770, ONIVA10G05030, ONIVA10G16460, ONIVA06G24980, ONIVA05G25140, ONIVA02G23960, ONIVA11G16400, ONIVA12G17040,
ONIVA02G22780, ONIVA01G26630, ONIVA02G05120, ONIVA01G42080, ONIVA10G05410, ONIVA06G09010, ONIVA01G36370, ONIVA01G50450, ONIVA09G00700, ONIVA02G31490, ONIVA07G07650, ONIVA04G00210, ONIVA12G08610, ONIVA07G22800, ONIVA11G08790, ONIVA07G13140, ONIVA06G31490, ONIVA07G07770, ONIVA08G01460, ONIVA04G20300, ONIVA02G13090, ONIVA04G19450, ONIVA05G21390, ONIVA11G05650, ONIVA07G23760,
ONIVA10G16700, ONIVA03G42080, ONIVA05G19960, ONIVA01G49100, ONIVA09G04810, ONIVA02G18520, ONIVA10G12720, ONIVA05G01970, ONIVA02G23090, ONIVA11G11800, ONIVA03G04720, ONIVA08G04660, ONIVA07G03090, ONIVA06G18240, ONIVA03G36630, ONIVA08G05360, ONIVA06G01810, ONIVA05G14300, ONIVA01G17480, ONIVA10G10760, ONIVA08G15610, ONIVA06G22870, ONIVA02G04480, ONIVA02G20090, ONIVA07G02440,
ONIVA02G01660, ONIVA04G17650, ONIVA02G15600, ONIVA07G24010, ONIVA02G08980, ONIVA05G04380, ONIVA01G14180, ONIVA01G05570, ONIVA11G18970, ONIVA03G22160, ONIVA03G06520, ONIVA01G52110, ONIVA05G11700, ONIVA02G07250, ONIVA05G05770, ONIVA11G09630, ONIVA11G09100, ONIVA01G10290, ONIVA02G15630, ONIVA02G21560, ONIVA05G02170, ONIVA06G06140, ONIVA12G00250, ONIVA05G19460, ONIVA07G19090,
ONIVA02G01540, ONIVA03G04390, ONIVA03G24210, ONIVA01G24560, ONIVA02G39300, ONIVA06G16160, ONIVA10G14300, ONIVA01G24620, ONIVA08G01510, ONIVA01G42440, ONIVA06G26960, ONIVA09G06810, ONIVA01G05390, ONIVA12G06130, ONIVA07G07480, ONIVA01G10640, ONIVA12G16540, ONIVA05G17370, ONIVA02G30760, ONIVA05G02370, ONIVA02G27450, ONIVA06G13570, ONIVA07G14980, ONIVA04G17570, ONIVA01G49010,
ONIVA10G14780, ONIVA01G49470, ONIVA07G12140, ONIVA03G22870, ONIVA09G02710, ONIVA11G15780, ONIVA03G41420, ONIVA05G18770, ONIVA04G23030, ONIVA02G19910, ONIVA03G01100, ONIVA12G10810, ONIVA07G19970, ONIVA05G01120, ONIVA02G16470, ONIVA11G03200, ONIVA01G32610, ONIVA07G23980, ONIVA12G07910, ONIVA01G29140, ONIVA07G02380, ONIVA07G24430, ONIVA05G25010, ONIVA09G03500, ONIVA07G21740,
ONIVA03G35100, ONIVA08G01050, ONIVA07G02470, ONIVA08G01290, EPlONIG00000001144, ONIVA05G14840, ONIVA10G00180, ONIVA01G34120, ONIVA11G18530, ONIVA07G06230, ONIVA11G02070, ONIVA12G05910, ONIVA03G26740, ONIVA04G13260, ONIVA03G23430, ONIVA01G35490, ONIVA01G14140, ONIVA02G13850, ONIVA09G05780, ONIVA01G15090, ONIVA07G24680, ONIVA06G20680, ONIVA05G10940, ONIVA07G12460, ONIVA07G06790,
ONIVA01G09590, ONIVA01G21040, ONIVA04G15930, ONIVA06G07940, ONIVA12G06900, ONIVA11G01790, ONIVA10G16380, ONIVA02G20410, ONIVA04G12200, ONIVA08G14360, ONIVA02G03220, ONIVA09G14790, ONIVA10G14370, ONIVA03G30500, ONIVA03G31230, ONIVA06G25870, ONIVA08G06550, ONIVA01G08180, ONIVA12G16900, ONIVA05G11730, ONIVA10G20730, ONIVA09G16020, ONIVA06G03980, ONIVA05G06050, ONIVA05G00780,
ONIVA01G35100, ONIVA02G07710, ONIVA06G20210, ONIVA03G23350, ONIVA07G10360, ONIVA08G02930, ONIVA07G09940, ONIVA02G39650, ONIVA04G14640, ONIVA11G02520, ONIVA04G16350, ONIVA02G35160, ONIVA03G14550, ONIVA11G02950, ONIVA08G04160, ONIVA10G02650, ONIVA03G30220, ONIVA09G12100, ONIVA06G02460, ONIVA02G02090, ONIVA06G06400, ONIVA03G31830, ONIVA02G08060, ONIVA06G26920, ONIVA01G20580,
ONIVA03G00180, ONIVA06G14380, ONIVA04G11530, ONIVA02G17990, ONIVA02G12990, ONIVA02G36960, ONIVA01G42050, ONIVA02G28540, ONIVA08G08580, ONIVA01G26470, ONIVA03G18290, ONIVA01G16720, ONIVA11G06290, ONIVA06G09320, ONIVA05G00720, ONIVA06G08210, ONIVA03G36230, ONIVA06G18980, ONIVA11G20000, ONIVA09G04430, ONIVA09G16660, ONIVA01G30210, ONIVA10G17920, ONIVA03G29570, ONIVA08G26340,
ONIVA09G18730, ONIVA03G38620, ONIVA06G25930, ONIVA02G11680, ONIVA10G09850, ONIVA05G04120, ONIVA07G25000, ONIVA02G07780, ONIVA07G12270, ONIVA03G26940, ONIVA06G25260, ONIVA07G13650, ONIVA03G04040, ONIVA06G04040, ONIVA05G15190, ONIVA10G02820, ONIVA09G09510, ONIVA08G10510, ONIVA02G06920, ONIVA01G12970, ONIVA06G19650, ONIVA09G05370, ONIVA02G09690, ONIVA07G08510, ONIVA08G26030,
ONIVA09G11230, ONIVA06G23650, ONIVA01G06840, ONIVA01G02520, ONIVA07G25960, ONIVA10G13330, ONIVA04G00600, EPlONIG00000001777, ONIVA03G21940, ONIVA02G09150, ONIVA05G07360, ONIVA11G14870, ONIVA02G25340, ONIVA03G35130, ONIVA01G50290, ONIVA02G27830, ONIVA03G10770, ONIVA05G15580, ONIVA01G10180, ONIVA02G33120, ONIVA02G31420, ONIVA09G08000, ONIVA02G05700, ONIVA02G09850, ONIVA06G19870,
ONIVA03G32880, ONIVA02G11730, ONIVA07G01530, ONIVA05G18460, ONIVA08G02380, ONIVA03G33010, ONIVA11G18390, ONIVA01G24930, ONIVA02G38440, ONIVA02G01400, ONIVA05G13330, ONIVA04G11920, ONIVA01G04120, ONIVA03G09230, ONIVA02G21660, ONIVA01G06570, ONIVA03G09120, ONIVA12G09730, ONIVA08G19510, ONIVA02G06460, ONIVA01G15860, ONIVA05G06580, ONIVA07G20260, ONIVA10G08780, ONIVA08G23790,
ONIVA12G17580, ONIVA04G21740, ONIVA04G13890, ONIVA11G00450, ONIVA11G19380, ONIVA07G03910, ONIVA10G06520, ONIVA07G19440, EPlONIG00000001504, ONIVA04G04620, ONIVA01G00820, ONIVA04G04850, ONIVA09G18400, ONIVA02G02850, ONIVA01G21170, ONIVA08G19270, ONIVA08G19670, ONIVA11G02780, ONIVA09G19120, ONIVA04G02340, ONIVA11G07850, ONIVA07G26330, ONIVA05G03570, ONIVA12G07450, ONIVA05G23130,
ONIVA02G40040, ONIVA05G13750, ONIVA03G32440, ONIVA12G01580, ONIVA08G20370, ONIVA01G29420, ONIVA09G14900, ONIVA03G31910, ONIVA02G39740, ONIVA01G08720, ONIVA11G14560, ONIVA10G15900, ONIVA01G27910, ONIVA11G10250, ONIVA09G15410, ONIVA05G27180, ONIVA05G26890, ONIVA05G06270, ONIVA06G00950, ONIVA03G11910, ONIVA04G05770, ONIVA02G34610, ONIVA07G21640, ONIVA01G20390, ONIVA07G04360,
ONIVA02G11600, ONIVA02G15240, ONIVA07G22930, ONIVA07G07190, ONIVA11G11620, ONIVA11G17240, ONIVA01G26130, ONIVA04G10360, ONIVA05G29550, ONIVA03G08470, ONIVA04G12820, ONIVA08G09490, ONIVA01G27210, ONIVA05G18890, ONIVA01G13180, ONIVA05G05870, ONIVA07G10560, ONIVA07G16640, ONIVA02G26970, ONIVA01G18660, ONIVA07G16830, ONIVA02G19250, ONIVA12G07490, ONIVA10G02280, ONIVA09G00740,
ONIVA04G27920, ONIVA01G51930, ONIVA08G05990, ONIVA02G26040, ONIVA01G48900, ONIVA08G06690, ONIVA06G10980, ONIVA04G05370, ONIVA06G25890, ONIVA01G27310, ONIVA10G01160, ONIVA11G05010, ONIVA07G21960, ONIVA09G12130, ONIVA01G01260, ONIVA10G18780, ONIVA01G37400, ONIVA02G16260, ONIVA02G25720, ONIVA07G17800, ONIVA09G10220, ONIVA02G37740, ONIVA06G08670, EPlONIG00000000850, ONIVA05G28470,
ONIVA02G37320, ONIVA01G22890, ONIVA01G52050, ONIVA04G21460, ONIVA06G11840, ONIVA07G07590, ONIVA08G08840, ONIVA01G21770, ONIVA11G21130, ONIVA05G11180, ONIVA06G04960, ONIVA01G44360, ONIVA04G08660, ONIVA09G05890, ONIVA03G05060, ONIVA01G48600, EPlONIG00000000767, ONIVA12G03390, ONIVA10G05280, ONIVA06G15940, ONIVA07G14550, ONIVA03G15030, ONIVA01G51550, ONIVA05G09140, ONIVA06G14110,
ONIVA08G02230, ONIVA08G17540, ONIVA11G20370, ONIVA09G12060, ONIVA03G37050, ONIVA02G09360, ONIVA09G06250, ONIVA04G10350, ONIVA04G28800, ONIVA05G08770, ONIVA03G12220, ONIVA01G20010, ONIVA03G01930, ONIVA05G08630, ONIVA03G11730, ONIVA03G42440, ONIVA02G12460, ONIVA07G26140, ONIVA06G02900, ONIVA02G31860, ONIVA01G44770, ONIVA01G19440, ONIVA01G44680, ONIVA10G20770, ONIVA10G12950,
ONIVA03G31840, ONIVA10G10330, ONIVA04G06690, ONIVA08G02610, ONIVA06G07850, EPlONIG00000001021, ONIVA01G20630, ONIVA07G09950, ONIVA08G15140, ONIVA03G18830, ONIVA02G39780, ONIVA07G00760, ONIVA06G13010, ONIVA03G15760, ONIVA06G10990, ONIVA08G17570, ONIVA07G15150, ONIVA07G06430, ONIVA01G14370, ONIVA10G04990, ONIVA08G17090, ONIVA08G00680, ONIVA01G40780, ONIVA12G13780, ONIVA02G07540,
ONIVA08G13880, ONIVA08G01210, ONIVA02G34960, ONIVA11G10620, ONIVA12G12420, ONIVA01G50060, ONIVA02G05650, ONIVA06G31120, ONIVA07G09530, ONIVA08G05180, ONIVA04G09730, ONIVA03G08370, ONIVA02G37190, ONIVA05G01030, ONIVA02G27490, ONIVA06G26530, ONIVA09G12010, ONIVA08G11670, ONIVA04G21810, ONIVA06G26400, ONIVA04G14360, ONIVA08G17450, ONIVA01G48510, ONIVA06G26790, ONIVA12G14800,
ONIVA02G08000, ONIVA10G21780, ONIVA01G36670, ONIVA12G15240, ONIVA01G38060, EPlONIG00000001846, ONIVA02G35570, ONIVA09G04630, ONIVA12G13340, ONIVA05G25950, ONIVA12G05750, ONIVA02G34500, ONIVA03G34910, ONIVA03G23640, ONIVA04G06050, ONIVA05G25690, ONIVA04G16550, ONIVA04G21980, ONIVA06G15800, ONIVA03G42120, ONIVA03G04990, ONIVA12G13120, ONIVA01G50890, ONIVA02G29610, ONIVA01G51270,
ONIVA08G11590, ONIVA03G09540, ONIVA08G23960, ONIVA02G20490, ONIVA11G04950, ONIVA09G13900, ONIVA02G02420, ONIVA01G12350, ONIVA06G06420, ONIVA08G03300, ONIVA01G03720, ONIVA02G11890, ONIVA04G24910, ONIVA06G11290, ONIVA02G21870, ONIVA08G02440, ONIVA06G25720, ONIVA06G02320, ONIVA02G30040, ONIVA08G15470, ONIVA11G06770, ONIVA12G15000, ONIVA11G09270, ONIVA08G05210, ONIVA02G11780,
ONIVA05G02920, ONIVA12G16550, ONIVA06G27560, ONIVA08G01610, ONIVA11G04330, ONIVA08G26830, ONIVA09G03650, ONIVA12G11420, ONIVA08G06210, ONIVA08G14660, ONIVA05G00590, ONIVA06G16720, ONIVA06G11100, ONIVA09G03110, ONIVA04G11970, ONIVA10G12850, ONIVA07G27250, ONIVA05G23270, ONIVA01G50540, ONIVA06G10790, ONIVA05G29360, ONIVA06G13990, ONIVA04G06610, ONIVA04G03750, ONIVA05G26010,
ONIVA08G16990, ONIVA01G36350, ONIVA05G08620, ONIVA01G14820, ONIVA02G39250, ONIVA09G19030, ONIVA10G18620, ONIVA04G14460, ONIVA10G09030, ONIVA04G19030, ONIVA03G18220, ONIVA09G03590, ONIVA03G06440, ONIVA05G14040, ONIVA01G09620, ONIVA12G15770, ONIVA03G20580, ONIVA11G08920, ONIVA03G22480, ONIVA02G20840, ONIVA04G04770, ONIVA11G15670, ONIVA11G13210, ONIVA05G23510, ONIVA01G04490,
ONIVA09G02250, ONIVA03G43550, ONIVA01G14850, ONIVA10G02710, ONIVA03G04860, ONIVA02G00590, ONIVA03G41720, ONIVA03G08920, ONIVA02G29140, ONIVA01G05230, ONIVA07G23750, ONIVA01G26740, ONIVA01G47390, ONIVA10G20090, ONIVA10G00820, ONIVA07G14710, ONIVA05G19970, ONIVA12G11070, ONIVA12G08820, ONIVA05G08830, ONIVA02G04390, ONIVA01G29130, ONIVA08G24070, ONIVA06G12810, ONIVA11G05590,
ONIVA11G13160, ONIVA02G17040, ONIVA04G16660, ONIVA04G04990, ONIVA12G18770, ONIVA01G16830, ONIVA02G22520, ONIVA02G11690, ONIVA11G10430, ONIVA06G01850, ONIVA01G43750, ONIVA11G12480, ONIVA01G01170, ONIVA04G27510, ONIVA01G32360, ONIVA10G20910, ONIVA06G23900, ONIVA03G06620, ONIVA03G25240, ONIVA07G19860, ONIVA10G07430, ONIVA05G07700, ONIVA03G40710, ONIVA01G20820, ONIVA03G40510,
ONIVA03G14600, ONIVA06G18760, ONIVA04G06460, ONIVA01G16940, ONIVA07G16030, ONIVA06G22600, ONIVA09G17500, ONIVA01G49240, ONIVA08G03180, ONIVA05G27690, ONIVA02G21350, ONIVA03G01860, ONIVA01G13350, ONIVA09G05080, ONIVA12G17330, ONIVA12G02880, ONIVA04G24250, ONIVA09G19320, ONIVA07G05160, ONIVA08G16060, ONIVA04G16240, ONIVA08G22550, ONIVA11G14200, ONIVA01G36640, ONIVA08G02970,
ONIVA08G06170, ONIVA09G16030, ONIVA06G24490, ONIVA07G11610, ONIVA07G23690, ONIVA04G27550, ONIVA04G15750, ONIVA06G25310, ONIVA01G11930, ONIVA03G08610, ONIVA10G00070, ONIVA03G00100, ONIVA01G15110, ONIVA12G07890, ONIVA01G13150, ONIVA01G08710, ONIVA08G15100, ONIVA08G15060, ONIVA01G24900, ONIVA10G12440, ONIVA12G03610, ONIVA09G04070, EPlONIG00000001583, ONIVA11G10470, ONIVA02G01770,
ONIVA08G02350, ONIVA11G19670, ONIVA03G36530, ONIVA08G13220, ONIVA09G01170, ONIVA03G17590, ONIVA03G19960, ONIVA03G31680, ONIVA03G38850, ONIVA04G29540, ONIVA02G23650, ONIVA12G14710, ONIVA04G08650, ONIVA07G04870, ONIVA04G00770, ONIVA12G07860, ONIVA10G17480, ONIVA06G07310, ONIVA03G28600, ONIVA02G14500, ONIVA03G30750, ONIVA01G23980, ONIVA01G30030, ONIVA03G13430, ONIVA03G33970,
ONIVA02G38870, ONIVA01G20950, ONIVA01G26190, ONIVA01G17350, ONIVA06G11160, ONIVA05G15300, ONIVA03G12480, ONIVA07G21890, ONIVA05G25720, ONIVA08G22140, ONIVA01G42290, ONIVA01G25920, ONIVA08G12510, ONIVA04G12020, ONIVA03G36960, ONIVA02G10090, ONIVA05G12180, ONIVA03G42580, ONIVA07G13110, ONIVA11G11630, ONIVA08G13560, ONIVA10G14820, ONIVA03G06730, ONIVA04G09130, ONIVA02G19930,
ONIVA01G51090, ONIVA01G12760, ONIVA05G09110, ONIVA12G14020, ONIVA10G05260, ONIVA01G44140, ONIVA03G13160, ONIVA03G21190, ONIVA01G40090, ONIVA01G00150, ONIVA04G27010, EPlONIG00000001143, ONIVA05G13680, ONIVA07G16420, ONIVA01G27690, ONIVA09G07500, ONIVA02G03270, ONIVA06G28110, ONIVA10G02250, ONIVA01G36560, ONIVA02G16220, ONIVA08G24010, ONIVA09G13480, ONIVA07G03310, ONIVA09G08520,
ONIVA01G15230, ONIVA11G15830, ONIVA06G24720, ONIVA05G15260, ONIVA08G18210, ONIVA01G33850, ONIVA12G03170, ONIVA01G03400, ONIVA11G08930, ONIVA02G23050, ONIVA01G45450, ONIVA10G10980, ONIVA08G21070, ONIVA02G20630, ONIVA06G17760, ONIVA02G01920, ONIVA06G26050, ONIVA01G01720, ONIVA04G11950, ONIVA02G07490, ONIVA04G20750, ONIVA08G23820, ONIVA02G23980, ONIVA12G14310, ONIVA09G15230,
ONIVA01G29440, ONIVA05G01110, ONIVA05G02700, ONIVA03G38780, ONIVA10G17590, ONIVA02G40640, ONIVA05G17440, ONIVA12G17820, ONIVA03G33680, ONIVA08G20580, ONIVA09G12270, ONIVA02G32930, ONIVA11G21580, ONIVA02G22930, ONIVA03G21370, ONIVA11G08550, ONIVA03G36900, ONIVA04G09090, EPlONIG00000001824, ONIVA11G03760, ONIVA03G18470, ONIVA10G19590, ONIVA03G22540, ONIVA01G06060, ONIVA05G08440,
ONIVA02G06340, ONIVA02G09900, ONIVA01G24330, ONIVA03G40920, ONIVA01G36570, ONIVA01G52190, ONIVA05G20620, ONIVA03G14260, ONIVA01G48750, ONIVA09G20490, ONIVA01G33370, ONIVA08G14720, ONIVA11G11980, ONIVA03G04690, ONIVA10G00620, ONIVA12G17910, ONIVA02G07130, ONIVA01G19790, ONIVA01G24440, ONIVA04G01440, ONIVA09G11830, ONIVA08G07350, ONIVA11G21460, ONIVA06G12310, ONIVA04G09920,
ONIVA07G11180, ONIVA03G43100, ONIVA08G08760, ONIVA03G14090, ONIVA08G18520, ONIVA03G37430, ONIVA10G21070, ONIVA02G35230, ONIVA10G02610, ONIVA10G21280, ONIVA02G12260, ONIVA02G07690, ONIVA06G24730, ONIVA03G30160, ONIVA09G02580, ONIVA05G00660, ONIVA01G30440, ONIVA06G20950, ONIVA06G10530, ONIVA01G21700, ONIVA03G20720, ONIVA03G34680, ONIVA05G17760, EPlONIG00000001683, ONIVA01G22140,
ONIVA05G26530, ONIVA06G06250, ONIVA10G09910, ONIVA01G49640, ONIVA03G27930, ONIVA02G09370, ONIVA06G03380, ONIVA06G27280, ONIVA09G15900, ONIVA09G12760, ONIVA01G24020, ONIVA10G12600, EPlONIG00000000055, ONIVA04G21600, ONIVA02G02300, ONIVA05G11470, ONIVA10G00380, ONIVA03G34430, ONIVA03G02390, ONIVA08G09860, ONIVA03G18120, ONIVA02G32430, ONIVA11G00910, ONIVA02G17760, ONIVA01G25550,
ONIVA08G00050, ONIVA01G28250, ONIVA03G39810, ONIVA02G29890, ONIVA01G34670, ONIVA09G18810, ONIVA06G28820, ONIVA01G01500, ONIVA11G18620, ONIVA03G28230, ONIVA06G19740, ONIVA04G28640, ONIVA11G05940, ONIVA03G36310, ONIVA05G07460, ONIVA04G08230, ONIVA06G16930, ONIVA02G20470, ONIVA12G16350, ONIVA08G08690, EPlONIG00000001327, ONIVA02G15710, ONIVA03G15050, ONIVA12G06480, ONIVA08G05970
